A KEGG organism pathway
Organism: Enterococcus gilvus (Prokaryotes > Bacteria > Bacilli > Enterococcus)
Derived from the reference map by orthology, which does not show that the pathway is active here.

[Reactions]
  2-Oxo-3-hydroxy-4-phosphobutanoate <=> O-Phospho-4-hydroxy-L-threonine. O-Phospho-4-hydroxy-L-threonine + 2-Oxoglutarate <=> 2-Oxo-3-hydroxy-4-phosphobutanoate + L-Glutamate (R05085, EC 2.6.1.52). Catalysed by phosphoserine aminotransferase: EGCR1_14385.
  O-Phospho-4-hydroxy-L-threonine => 4-Hydroxy-L-threonine. O-Phospho-4-hydroxy-L-threonine + H2O <=> 4-Hydroxy-L-threonine + Orthophosphate (R05086, EC 4.2.3.1). Catalysed by threonine synthase: EGCR1_01885.
  Pyridoxal => Pyridoxal phosphate. ATP + Pyridoxal <=> ADP + Pyridoxal phosphate (R00174, EC 2.7.1.35). Catalysed by pyridoxine kinase: thiD (EGCR1_18220), EGCR1_05570.
  Pyridoxine => Pyridoxine phosphate. ATP + Pyridoxine <=> ADP + Pyridoxine phosphate (R01909, EC 2.7.1.35). Catalysed by pyridoxine kinase: thiD, EGCR1_05570.
  Pyridoxamine => Pyridoxamine phosphate. ATP + Pyridoxamine <=> ADP + Pyridoxamine phosphate (R02493, EC 2.7.1.35). Catalysed by pyridoxine kinase: thiD, EGCR1_05570.

This pathway is Vitamin B6 metabolism - Enterococcus gilvus.
KEGG pathway egv00750
Class: Metabolism > Metabolism of cofactors and vitamins
